Glycerolipid metabolism - Tenacibaculum vairaonense
KEGG pathway tvai00561
Organism: Tenacibaculum vairaonense (Prokaryotes > Bacteria > Bacteroidota > Tenacibaculum)
Projected from a reference pathway through KEGG orthologs, so not all of it need apply to this organism.
Only part of this genome's gene assignments is listed here.
Class: Metabolism > Lipid metabolism

Reactions
Glycerol => sn-Glycerol 3-phosphate. ATP + Glycerol <=> ADP + sn-Glycerol 3-phosphate (R00847, EC 2.7.1.30). Catalysed by glycerol kinase: glpK (T19A02B_2877).
D-Glyceraldehyde <=> D-Glycerate. D-Glyceraldehyde + NAD+ + H2O <=> D-Glycerate + NADH + H+ (R01752, EC 1.2.1.3). Catalysed by aldehyde dehydrogenase (NAD+): aldH (T19A02B_2438).
